MapMan bin: Protein modification > glycosylation > N-linked glycosylation > oligosaccharyl transferase (OST) complex > component OST2
Species: Malus domestica
Database: MapMan bin assignment (PLAZA 5.0)
Identifier: 18.1.1.5.2
Parent bin: Protein modification > glycosylation > N-linked glycosylation > oligosaccharyl transferase (OST) complex

Genes assigned to this bin (2):
- MD05G1007700
- MD10G1005100
